# Lipid metabolism > fatty acid metabolism > acetyl-CoA generation > plastidial pyruvate dehydrogenase complex

Organism: Glycine max
Source: MapMan bin assignment (MapMan store resource 533)

Lipid metabolism > fatty acid metabolism > acetyl-CoA generation > plastidial pyruvate dehydrogenase complex > E1 pyruvate dehydrogenase subcomplex (8):
- LOC100780826 (pyruvate dehydrogenase E1 component subunit beta-like)
- LOC100802573 (pyruvate dehydrogenase E1 component subunit alpha-3, chloroplastic)
- LOC100787512 (pyruvate dehydrogenase E1 component subunit beta-like)
- LOC100798407 (pyruvate dehydrogenase E1 component subunit beta-3, chloroplastic)
- LOC100778279 (pyruvate dehydrogenase E1 component subunit alpha-3, chloroplastic)
- LOC100811513 (pyruvate dehydrogenase E1 component subunit beta)
- LOC100793091 (pyruvate dehydrogenase E1 component subunit alpha-3, chloroplastic)
- LOC100811207 (pyruvate dehydrogenase E1 component subunit alpha-3, chloroplastic)

Lipid metabolism > fatty acid metabolism > acetyl-CoA generation > plastidial pyruvate dehydrogenase complex > dihydrolipoamide acetyltransferase component E2 (4):
LOC100786455, LOC100799926, LOC100810836, LOC100813087

Lipid metabolism > fatty acid metabolism > acetyl-CoA generation > plastidial pyruvate dehydrogenase complex > dihydrolipoamide dehydrogenase component E3 (3):
LOC100809578 LOC100782004 LOC100803176

Identifier: 5.1.2.2
Parent bin: Lipid metabolism > fatty acid metabolism > acetyl-CoA generation
Child terms with annotated genes: Lipid metabolism > fatty acid metabolism > acetyl-CoA generation > plastidial pyruvate dehydrogenase complex > E1 pyruvate dehydrogenase subcomplex (8); Lipid metabolism > fatty acid metabolism > acetyl-CoA generation > plastidial pyruvate dehydrogenase complex > dihydrolipoamide acetyltransferase component E2 (4); Lipid metabolism > fatty acid metabolism > acetyl-CoA generation > plastidial pyruvate dehydrogenase complex > dihydrolipoamide dehydrogenase component E3 (3)
